Organism: Oryza alta
Source: MapMan bin assignment (PLAZA 5.0)

Component (3):
GWHGAZTO028931, GWHGAZTO028932, GWHGAZTO078564

Component (2):
GWHGAZTO027805 GWHGAZTO077680

MapMan bin: RNA processing > RNA modification > tRNA methylation > TRM6-TRM61 tRNA adenosine-methyltransferase complex
Identifier: 16.5.7.1
Parent bin: RNA processing > RNA modification > tRNA methylation
Child terms with annotated genes: RNA processing > RNA modification > tRNA methylation > TRM6-TRM61 tRNA adenosine-methyltransferase complex > component TRM61 (3); RNA processing > RNA modification > tRNA methylation > TRM6-TRM61 tRNA adenosine-methyltransferase complex > component TRM6 (2)
